Prunus brigantina (part 2 of 2)

GT1+GT1 (4): PRUBRI_6G061800 (fragment) [CAL8998935.1]; PRUBRI_3G362700 [CAL9013452.1]; PRUBRI_3G351100 (fragment) [CAL9013336.1]; PRUBRI_6G337100 (fragment) [CAL9001688.1]
GT2 (41): PRUBRI_5G230000 [CAL9030621.1]; PRUBRI_5G213500 (fragment) [CAL9030456.1]; PRUBRI_7G421100 [CAL9028257.1]; PRUBRI_5G213800 [CAL9030459.1]; PRUBRI_1G749500 [CAL8996940.1]; PRUBRI_2G199500 [CAL9005818.1]; PRUBRI_1G045800 [CAL8989903.1]; PRUBRI_8G346500 [CAL9023157.1]; PRUBRI_3G390000 [CAL9013725.1]; PRUBRI_2G024800 [CAL9004071.1]; PRUBRI_3G390100 [CAL9013726.1]; PRUBRI_3G389700 [CAL9013722.1]; PRUBRI_6G147200 [CAL8999789.1]; PRUBRI_1G047100 [CAL8989916.1]; PRUBRI_2G220000 (fragment) [CAL9006023.1]; PRUBRI_8G372800 [CAL9023420.1]; PRUBRI_5G213700 [CAL9030458.1]; PRUBRI_1G046300 [CAL8989908.1]; PRUBRI_3G389900 [CAL9013724.1]; PRUBRI_4G076000 [CAL9015692.1]; PRUBRI_6G030000 [CAL8998617.1]; PRUBRI_1G046500 (fragment) [CAL8989910.1]; PRUBRI_3G389800 (fragment) [CAL9013723.1]; PRUBRI_3G327400 [CAL9013099.1]; PRUBRI_2G423300 [CAL9008056.1]; PRUBRI_3G473600 [CAL9014561.1]; PRUBRI_5G213300 (fragment) [CAL9030454.1]; PRUBRI_7G253400 [CAL9026580.1]; PRUBRI_4G244600 [CAL9017378.1]; PRUBRI_2G199600 [CAL9005819.1]; PRUBRI_1G719200 [CAL8996637.1]; PRUBRI_5G004700 [CAL9028368.1]; PRUBRI_1G005500 [CAL8989500.1]; PRUBRI_1G672700 [CAL8996172.1]; PRUBRI_8G334700 [CAL9023039.1]; PRUBRI_2G520800 [CAL9009031.1]; PRUBRI_5G047600 [CAL9028797.1]; PRUBRI_5G047400 [CAL9028795.1]; PRUBRI_8G059900 [CAL9020291.1]; PRUBRI_6G029700 [CAL8998614.1]; PRUBRI_6G245400 [CAL9000771.1]
GT2+GT2 (1): PRUBRI_6G030200 [CAL8998619.1]
GT4 (29): PRUBRI_1G754500 [CAL8996990.1]; PRUBRI_7G403500 [CAL9028081.1]; PRUBRI_7G344300 [CAL9027489.1]; PRUBRI_5G346700 [CAL9031788.1]; PRUBRI_4G322200 [CAL9018154.1]; PRUBRI_2G324000 [CAL9007063.1]; PRUBRI_6G442500 [CAL9002742.1]; PRUBRI_1G191500 [CAL8991360.1]; PRUBRI_8G004300 [CAL9019735.1]; PRUBRI_4G209000 (fragment) [CAL9017022.1]; PRUBRI_3G096500 [CAL9010247.1]; PRUBRI_4G393800 [CAL9018870.1]; PRUBRI_6G006300 [CAL8998380.1]; PRUBRI_6G197500 [CAL9000292.1]; PRUBRI_1G234900 [CAL8991794.1]; PRUBRI_1G191400 [CAL8991359.1]; PRUBRI_5G027000 [CAL9028591.1]; PRUBRI_4G212200 [CAL9017054.1]; PRUBRI_5G179700 (fragment) [CAL9030118.1]; PRUBRI_7G310800 [CAL9027154.1]; PRUBRI_7G222700 [CAL9026273.1]; PRUBRI_2G440600 [CAL9008229.1]; PRUBRI_5G083800 (fragment) [CAL9029159.1]; PRUBRI_3G018800 [CAL9009360.1]; PRUBRI_8G427800 [CAL9023970.1]; PRUBRI_6G324900 (fragment) [CAL9001566.1]; PRUBRI_1G621700 [CAL8995662.1]; PRUBRI_5G084000 [CAL9029161.1]; PRUBRI_6G079300 [CAL8999110.1]
GT5 (8): PRUBRI_5G226900 [CAL9030590.1]; PRUBRI_6G369500 [CAL9002012.1]; PRUBRI_6G199900 [CAL9000316.1]; PRUBRI_3G460100 [CAL9014426.1]; PRUBRI_2G502800 [CAL9008851.1]; PRUBRI_4G086800 [CAL9015800.1]; PRUBRI_2G375400 [CAL9007577.1]; PRUBRI_3G314200 (fragment) [CAL9012967.1]
GT8 (31): PRUBRI_8G329200 [CAL9022984.1]; PRUBRI_2G313900 [CAL9006962.1]; PRUBRI_1G492100 [CAL8994366.1]; PRUBRI_1G544700 [CAL8994892.1]; PRUBRI_1G632900 [CAL8995774.1]; PRUBRI_8G431600 [CAL9024008.1]; PRUBRI_3G414800 [CAL9013973.1]; PRUBRI_1G478400 [CAL8994229.1]; PRUBRI_4G253100 [CAL9017463.1]; PRUBRI_8G027500 [CAL9019967.1]; PRUBRI_6G509300 [CAL9003410.1]; PRUBRI_1G693200 [CAL8996377.1]; PRUBRI_8G421600 (fragment) [CAL9023908.1]; PRUBRI_7G295500 [CAL9027001.1]; PRUBRI_3G433500 [CAL9014160.1]; PRUBRI_6G478600 [CAL9003103.1]; PRUBRI_1G215800 [CAL8991603.1]; PRUBRI_4G001000 [CAL9014942.1]; PRUBRI_6G537000 [CAL9003687.1]; PRUBRI_8G027400 [CAL9019966.1]; PRUBRI_5G108700 [CAL9029408.1]; PRUBRI_3G469700 [CAL9014522.1]; PRUBRI_3G332300 [CAL9013148.1]; PRUBRI_3G006900 [CAL9009241.1]; PRUBRI_6G488400 (fragment) [CAL9003201.1]; PRUBRI_3G448800 [CAL9014313.1]; PRUBRI_5G315400 [CAL9031475.1]; PRUBRI_8G410800 [CAL9023800.1]; PRUBRI_1G161800 (fragment) [CAL8991063.1]; PRUBRI_6G488700 [CAL9003204.1]; PRUBRI_8G350900 [CAL9023201.1]
GT10 (2): PRUBRI_8G263900 [CAL9022331.1]; PRUBRI_1G845700 [CAL8997902.1]
GT13 (1): PRUBRI_8G330900 [CAL9023001.1]
GT14 (9): PRUBRI_3G025700 [CAL9009429.1]; PRUBRI_1G564200 [CAL8995087.1]; PRUBRI_7G395800 [CAL9028004.1]; PRUBRI_7G041000 [CAL9024456.1]; PRUBRI_3G415500 [CAL9013980.1]; PRUBRI_3G467300 [CAL9014498.1]; PRUBRI_6G420200 [CAL9002519.1]; PRUBRI_4G229300 [CAL9017225.1]; PRUBRI_1G080500 [CAL8990250.1]
GT16 (1): PRUBRI_3G371500 [CAL9013540.1]
GT17 (3): PRUBRI_1G471600 [CAL8994161.1]; PRUBRI_7G401300 [CAL9028059.1]; PRUBRI_3G486400 [CAL9014689.1]
GT19 (1): PRUBRI_3G382500 [CAL9013650.1]
GT20 (9): PRUBRI_1G138200 [CAL8990827.1]; PRUBRI_5G278100 [CAL9031102.1]; PRUBRI_1G578800 [CAL8995233.1]; PRUBRI_4G079100 [CAL9015723.1]; PRUBRI_1G484700 [CAL8994292.1]; PRUBRI_4G082900 [CAL9015761.1]; PRUBRI_4G191800 [CAL9016850.1]; PRUBRI_3G169600 [CAL9011250.1]; PRUBRI_5G054200 [CAL9028863.1]
GT21 (1): PRUBRI_7G374000 [CAL9027786.1]
GT22 (3): PRUBRI_1G141600 [CAL8990861.1]; PRUBRI_2G264700 [CAL9006470.1]; PRUBRI_4G206200 [CAL9016994.1]
GT24 (1): PRUBRI_1G866000 [CAL8998105.1]
GT28 (3): PRUBRI_5G330800 [CAL9031629.1]; PRUBRI_7G405400 [CAL9028100.1]; PRUBRI_1G647900 [CAL8995924.1]
GT29 (3): PRUBRI_6G167700 [CAL8999994.1]; PRUBRI_3G507200 [CAL9014897.1]; PRUBRI_5G238400 [CAL9030705.1]
GT30 (1): PRUBRI_7G254900 [CAL9026595.1]
GT31 (28): PRUBRI_3G398500 [CAL9013810.1]; PRUBRI_3G398400 [CAL9013809.1]; PRUBRI_4G099000 [CAL9015922.1]; PRUBRI_1G666100 [CAL8996106.1]; PRUBRI_4G272400 (fragment) [CAL9017656.1]; PRUBRI_1G512100 [CAL8994566.1]; PRUBRI_2G349800 (fragment) [CAL9007321.1]; PRUBRI_5G185400 [CAL9030175.1]; PRUBRI_6G428700 [CAL9002604.1]; PRUBRI_2G281900 [CAL9006642.1]; PRUBRI_6G428800 (fragment) [CAL9002605.1]; PRUBRI_4G022000 (fragment) [CAL9015152.1]; PRUBRI_5G227500 [CAL9030596.1]; PRUBRI_6G104600 [CAL8999363.1]; PRUBRI_1G779200 [CAL8997237.1]; PRUBRI_1G120600 [CAL8990651.1]; PRUBRI_5G199000 [CAL9030311.1]; PRUBRI_2G426900 (fragment) [CAL9008092.1]; PRUBRI_2G499200 (fragment) [CAL9008815.1]; PRUBRI_1G495900 [CAL8994404.1]; PRUBRI_5G285800 [CAL9031179.1]; PRUBRI_1G120900 [CAL8990654.1]; PRUBRI_1G161100 [CAL8991056.1]; PRUBRI_3G392600 [CAL9013751.1]; PRUBRI_8G002900 [CAL9019721.1]; PRUBRI_4G208000 [CAL9017012.1]; PRUBRI_1G755000 [CAL8996995.1]; PRUBRI_5G232500 [CAL9030646.1]
GT32 (2): PRUBRI_6G445700 [CAL9002774.1]; PRUBRI_6G445200 [CAL9002769.1]
GT33 (1): PRUBRI_4G183900 [CAL9016771.1]
GT34 (6): PRUBRI_5G302800 [CAL9031349.1]; PRUBRI_6G378900 [CAL9002106.1]; PRUBRI_8G421800 [CAL9023910.1]; PRUBRI_4G168100 [CAL9016613.1]; PRUBRI_1G200200 [CAL8991447.1]; PRUBRI_8G421300 [CAL9023905.1]
GT35 (8): PRUBRI_6G051700 (fragment) [CAL8998834.1]; PRUBRI_1G014700 (fragment) [CAL8989592.1]; PRUBRI_6G073300 [CAL8999050.1]; PRUBRI_1G520800 [CAL8994653.1]; PRUBRI_4G061500 [CAL9015547.1]; PRUBRI_2G335900 (fragment) [CAL9007182.1]; PRUBRI_3G448300 [CAL9014308.1]; PRUBRI_8G401200 (fragment) [CAL9023704.1]
GT37 (2): PRUBRI_5G301500 [CAL9031336.1]; PRUBRI_1G515700 [CAL8994602.1]
GT41 (2): PRUBRI_7G232700 [CAL9026373.1]; PRUBRI_6G539700 [CAL9003714.1]
GT43 (4): PRUBRI_6G393900 [CAL9002256.1]; PRUBRI_1G711200 [CAL8996557.1]; PRUBRI_6G404000 [CAL9002357.1]; PRUBRI_1G819500 [CAL8997640.1]
GT47 (40): PRUBRI_6G332100 (fragment) [CAL9001638.1]; PRUBRI_5G119400 [CAL9029515.1]; PRUBRI_1G754300 [CAL8996988.1]; PRUBRI_1G709300 [CAL8996538.1]; PRUBRI_6G332300 (fragment) [CAL9001640.1]; PRUBRI_2G428600 [CAL9008109.1]; PRUBRI_1G254100 [CAL8991986.1]; PRUBRI_2G474200 (fragment) [CAL9008565.1]; PRUBRI_1G255200 (fragment) [CAL8991997.1]; PRUBRI_6G086900 [CAL8999186.1]; PRUBRI_7G045600 [CAL9024502.1]; PRUBRI_6G544000 [CAL9003757.1]; PRUBRI_8G370700 [CAL9023399.1]; PRUBRI_1G877600 [CAL8998221.1]; PRUBRI_4G132200 [CAL9016254.1]; PRUBRI_1G254200 [CAL8991987.1]; PRUBRI_8G104300 [CAL9020735.1]; PRUBRI_5G296700 [CAL9031288.1]; PRUBRI_1G754400 [CAL8996989.1]; PRUBRI_7G177600 [CAL9025822.1]; PRUBRI_4G459300 [CAL9019525.1]; PRUBRI_7G256000 [CAL9026606.1]; PRUBRI_6G359400 [CAL9001911.1]; PRUBRI_1G254500 [CAL8991990.1]; PRUBRI_1G254400 [CAL8991989.1]; PRUBRI_6G135100 [CAL8999668.1]; PRUBRI_1G427000 [CAL8993715.1]; PRUBRI_1G407000 [CAL8993515.1]; PRUBRI_1G400200 [CAL8993447.1]; PRUBRI_7G376300 (fragment) [CAL9027809.1]; PRUBRI_1G254300 [CAL8991988.1]; PRUBRI_5G100700 [CAL9029328.1]; PRUBRI_6G331900 (fragment) [CAL9001636.1]; PRUBRI_4G458800 [CAL9019520.1]; PRUBRI_2G520900 [CAL9009032.1]; PRUBRI_8G005100 [CAL9019743.1]; PRUBRI_8G320500 (fragment) [CAL9022897.1]; PRUBRI_3G365800 [CAL9013483.1]; PRUBRI_5G235300 [CAL9030674.1]; PRUBRI_8G024800 [CAL9019940.1]
GT47+GT106 (1): PRUBRI_7G017400 [CAL9024220.1]
GT47+GT47 (2): PRUBRI_6G544200 [CAL9003759.1]; PRUBRI_7G377400 [CAL9027820.1]
GT47+GT47+GT47 (1): PRUBRI_7G403200 [CAL9028078.1]
GT48 (9): PRUBRI_3G339100 [CAL9013216.1]; PRUBRI_4G187700 [CAL9016809.1]; PRUBRI_6G015100 (fragment) [CAL8998468.1]; PRUBRI_2G012100 [CAL9003944.1]; PRUBRI_4G055100 [CAL9015483.1]; PRUBRI_3G268800 [CAL9012513.1]; PRUBRI_6G015600 [CAL8998473.1]; PRUBRI_4G424900 [CAL9019181.1]; PRUBRI_5G253600 [CAL9030857.1]
GT50 (1): PRUBRI_8G317400 [CAL9022866.1]
GT51 (1): PRUBRI_1G774600 [CAL8997191.1]
GT57 (2): PRUBRI_1G853600 [CAL8997981.1]; PRUBRI_2G256400 [CAL9006387.1]
GT58 (1): PRUBRI_8G421900 [CAL9023911.1]
GT59 (1): PRUBRI_6G421200 [CAL9002529.1]
GT61 (8): PRUBRI_1G518800 [CAL8994633.1]; PRUBRI_4G301900 [CAL9017951.1]; PRUBRI_7G160600 [CAL9025652.1]; PRUBRI_4G280600 (fragment) [CAL9017738.1]; PRUBRI_5G332400 [CAL9031645.1]; PRUBRI_7G160800 [CAL9025654.1]; PRUBRI_1G518900 (fragment) [CAL8994634.1]; PRUBRI_5G332600 [CAL9031647.1]
GT64 (4): PRUBRI_2G476300 [CAL9008586.1]; PRUBRI_2G435100 [CAL9008174.1]; PRUBRI_1G716900 [CAL8996614.1]; PRUBRI_2G211700 [CAL9005940.1]
GT66 (2): PRUBRI_5G348500 [CAL9031806.1]; PRUBRI_7G375800 [CAL9027804.1]
GT75 (8): PRUBRI_6G543200 [CAL9003749.1]; PRUBRI_7G169100 [CAL9025737.1]; PRUBRI_5G243800 [CAL9030759.1]; PRUBRI_2G035300 [CAL9004176.1]; PRUBRI_5G314700 [CAL9031468.1]; PRUBRI_3G438200 [CAL9014207.1]; PRUBRI_1G527500 (fragment) [CAL8994720.1]; PRUBRI_1G527600 [CAL8994721.1]
GT76 (1): PRUBRI_6G010200 [CAL8998419.1]
GT77 (12): PRUBRI_5G019500 [CAL9028516.1]; PRUBRI_3G500100 [CAL9014826.1]; PRUBRI_2G456200 (fragment) [CAL9008385.1]; PRUBRI_1G585500 [CAL8995300.1]; PRUBRI_2G354600 [CAL9007369.1]; PRUBRI_5G346800 [CAL9031789.1]; PRUBRI_2G456700 (fragment) [CAL9008390.1]; PRUBRI_2G259900 [CAL9006422.1]; PRUBRI_2G456800 [CAL9008391.1]; PRUBRI_8G233600 [CAL9022028.1]; PRUBRI_1G470200 [CAL8994147.1]; PRUBRI_1G630200 [CAL8995747.1]
GT95 (3): PRUBRI_4G393500 [CAL9018867.1]; PRUBRI_2G071000 [CAL9004533.1]; PRUBRI_1G757000 [CAL8997015.1]
GT96+GT96 (1): PRUBRI_3G492100 [CAL9014746.1]
GT106 (31): PRUBRI_5G316700 [CAL9031488.1]; PRUBRI_1G531200 [CAL8994757.1]; PRUBRI_3G436300 [CAL9014188.1]; PRUBRI_5G249100 [CAL9030812.1]; PRUBRI_1G776200 [CAL8997207.1]; PRUBRI_8G325000 [CAL9022942.1]; PRUBRI_5G053600 (fragment) [CAL9028857.1]; PRUBRI_3G023200 [CAL9009404.1]; PRUBRI_1G473000 [CAL8994175.1]; PRUBRI_6G355300 [CAL9001870.1]; PRUBRI_2G009300 [CAL9003916.1]; PRUBRI_3G106800 [CAL9010453.1]; PRUBRI_5G048100 [CAL9028802.1]; PRUBRI_7G352300 [CAL9027569.1]; PRUBRI_6G439700 [CAL9002714.1]; PRUBRI_8G324700 (fragment) [CAL9022939.1]; PRUBRI_2G432500 [CAL9008148.1]; PRUBRI_1G516200 [CAL8994607.1]; PRUBRI_3G436400 [CAL9014189.1]; PRUBRI_8G330200 (fragment) [CAL9022994.1]; PRUBRI_1G531300 [CAL8994758.1]; PRUBRI_1G233000 [CAL8991775.1]; PRUBRI_1G836400 [CAL8997809.1]; PRUBRI_6G312200 (fragment) [CAL9001439.1]; PRUBRI_5G104600 [CAL9029367.1]; PRUBRI_1G600100 [CAL8995446.1]; PRUBRI_4G016700 [CAL9015099.1]; PRUBRI_1G568100 [CAL8995126.1]; PRUBRI_4G074500 [CAL9015677.1]; PRUBRI_8G320100 (fragment) [CAL9022893.1]; PRUBRI_1G808600 [CAL8997531.1]
GT106+GT106 (1): PRUBRI_1G797900 [CAL8997424.1]
GT116 (7): PRUBRI_2G039100 [CAL9004214.1]; PRUBRI_8G117800 [CAL9020870.1]; PRUBRI_8G315100 [CAL9022843.1]; PRUBRI_4G229900 [CAL9017230.1]; PRUBRI_1G509200 [CAL8994537.1]; PRUBRI_4G092800 [CAL9015860.1]; PRUBRI_4G056200 [CAL9015494.1]
GTnc (6): PRUBRI_4G018000 [CAL9015112.1]; PRUBRI_3G067000 [CAL9009854.1]; PRUBRI_2G354700 [CAL9007370.1]; PRUBRI_5G018000 [CAL9028501.1]; PRUBRI_1G492800 [CAL8994373.1]; PRUBRI_3G492400 [CAL9014749.1]
PL1 (16): PRUBRI_6G413200 [CAL9002449.1]; PRUBRI_5G350500 [CAL9031826.1]; PRUBRI_1G857800 [CAL8998023.1]; PRUBRI_2G412000 [CAL9007943.1]; PRUBRI_4G019100 [CAL9015123.1]; PRUBRI_2G386100 [CAL9007684.1]; PRUBRI_3G489200 [CAL9014717.1]; PRUBRI_5G257300 [CAL9030894.1]; PRUBRI_7G262300 [CAL9026669.1]; PRUBRI_1G464800 [CAL8994093.1]; PRUBRI_8G361600 [CAL9023308.1]; PRUBRI_4G031400 (fragment) [CAL9015246.1]; PRUBRI_1G857400 [CAL8998019.1]; PRUBRI_5G289600 [CAL9031217.1]; PRUBRI_3G465200 [CAL9014477.1]; PRUBRI_1G083100 [CAL8990276.1]
PL1+PL1 (1): PRUBRI_1G500700 [CAL8994452.1]
PL4 (5): PRUBRI_6G364700 [CAL9001964.1]; PRUBRI_1G815300 [CAL8997598.1]; PRUBRI_4G020600 [CAL9015138.1]; PRUBRI_1G815200 [CAL8997597.1]; PRUBRI_1G814500 [CAL8997590.1]
PL4+PL4 (1): PRUBRI_1G813500 [CAL8997580.1]
CE8 (70): PRUBRI_3G041900 [CAL9009591.1]; PRUBRI_2G113500 [CAL9004958.1]; PRUBRI_7G340900 (fragment) [CAL9027455.1]; PRUBRI_7G344800 [CAL9027494.1]; PRUBRI_1G192100 [CAL8991366.1]; PRUBRI_6G500800 [CAL9003325.1]; PRUBRI_3G005300 [CAL9009225.1]; PRUBRI_3G456100 [CAL9014386.1]; PRUBRI_7G342000 [CAL9027466.1]; PRUBRI_2G296700 [CAL9006790.1]; PRUBRI_1G191700 [CAL8991362.1]; PRUBRI_1G626000 [CAL8995705.1]; PRUBRI_1G625500 [CAL8995700.1]; PRUBRI_7G030900 [CAL9024355.1]; PRUBRI_2G456100 [CAL9008384.1]; PRUBRI_2G133000 [CAL9005153.1]; PRUBRI_3G297300 [CAL9012798.1]; PRUBRI_2G390200 [CAL9007725.1]; PRUBRI_7G258600 [CAL9026632.1]; PRUBRI_2G456600 [CAL9008389.1]; PRUBRI_3G352900 [CAL9013354.1]; PRUBRI_2G113600 [CAL9004959.1]; PRUBRI_4G318400 [CAL9018116.1]; PRUBRI_1G285200 [CAL8992297.1]; PRUBRI_7G027200 [CAL9024318.1]; PRUBRI_2G456300 (fragment) [CAL9008386.1]; PRUBRI_6G375600 [CAL9002073.1]; PRUBRI_3G010300 (fragment) [CAL9009275.1]; PRUBRI_2G297000 [CAL9006793.1]; PRUBRI_7G341800 [CAL9027464.1]; PRUBRI_7G344400 [CAL9027490.1]; PRUBRI_1G191800 [CAL8991363.1]; PRUBRI_2G225200 [CAL9006075.1]; PRUBRI_2G468300 [CAL9008506.1]; PRUBRI_1G010400 [CAL8989549.1]; PRUBRI_5G108800 [CAL9029409.1]; PRUBRI_3G042000 [CAL9009592.1]; PRUBRI_1G193000 [CAL8991375.1]; PRUBRI_6G491900 (fragment) [CAL9003236.1]; PRUBRI_8G427600 [CAL9023968.1]; PRUBRI_1G167100 [CAL8991116.1]; PRUBRI_6G528100 [CAL9003598.1]; PRUBRI_2G224800 [CAL9006071.1]; PRUBRI_1G573400 [CAL8995179.1]; PRUBRI_2G226300 [CAL9006086.1]; PRUBRI_8G427500 [CAL9023967.1]; PRUBRI_7G351500 (fragment) [CAL9027561.1]; PRUBRI_2G224700 [CAL9006070.1]; PRUBRI_1G167300 (fragment) [CAL8991118.1]; PRUBRI_7G371900 [CAL9027765.1]; PRUBRI_2G503500 [CAL9008858.1]; PRUBRI_1G154500 [CAL8990990.1]; PRUBRI_2G142900 [CAL9005252.1]; PRUBRI_2G297200 [CAL9006795.1]; PRUBRI_2G456500 (fragment) [CAL9008387.1]; PRUBRI_7G024200 [CAL9024288.1]; PRUBRI_1G805400 (fragment) [CAL8997499.1]; PRUBRI_7G341600 [CAL9027462.1]; PRUBRI_8G427400 [CAL9023966.1]; PRUBRI_1G192900 [CAL8991374.1]; PRUBRI_6G500900 [CAL9003326.1]; PRUBRI_7G025600 [CAL9024302.1]; PRUBRI_4G026400 [CAL9015196.1]; PRUBRI_1G573100 (fragment) [CAL8995176.1]; PRUBRI_1G805700 [CAL8997502.1]; PRUBRI_2G468400 [CAL9008507.1]; PRUBRI_7G341700 [CAL9027463.1]; PRUBRI_7G029100 [CAL9024337.1]; PRUBRI_7G164700 (fragment) [CAL9025693.1]; PRUBRI_1G625900 [CAL8995704.1]
CE8+CE8 (1): PRUBRI_6G375300 [CAL9002070.1]
CE11 (1): PRUBRI_1G576900 [CAL8995214.1]
CE13 (6): PRUBRI_6G421900 [CAL9002536.1]; PRUBRI_6G421300 (fragment) [CAL9002530.1]; PRUBRI_1G398600 [CAL8993431.1]; PRUBRI_2G486700 [CAL9008690.1]; PRUBRI_1G793600 [CAL8997381.1]; PRUBRI_3G002200 [CAL9009194.1]
CE13+CE13 (2): PRUBRI_6G480600 [CAL9003123.1]; PRUBRI_5G024300 [CAL9028564.1]
CEnc (1): PRUBRI_1G112900 [CAL8990574.1]
AA1 (31): PRUBRI_8G226900 [CAL9021961.1]; PRUBRI_6G305000 [CAL9001367.1]; PRUBRI_5G336300 [CAL9031684.1]; PRUBRI_6G228000 [CAL9000597.1]; PRUBRI_2G519400 [CAL9009017.1]; PRUBRI_8G093100 [CAL9020623.1]; PRUBRI_1G848200 [CAL8997927.1]; PRUBRI_2G445300 [CAL9008276.1]; PRUBRI_8G096200 [CAL9020654.1]; PRUBRI_2G433500 [CAL9008158.1]; PRUBRI_7G305500 [CAL9027101.1]; PRUBRI_6G084500 [CAL8999162.1]; PRUBRI_4G158700 [CAL9016519.1]; PRUBRI_8G224700 [CAL9021939.1]; PRUBRI_6G072200 [CAL8999039.1]; PRUBRI_6G057200 [CAL8998889.1]; PRUBRI_6G425700 [CAL9002574.1]; PRUBRI_6G442200 [CAL9002739.1]; PRUBRI_6G438400 (fragment) [CAL9002701.1]; PRUBRI_6G301200 [CAL9001329.1]; PRUBRI_8G225100 [CAL9021943.1]; PRUBRI_6G406300 [CAL9002380.1]; PRUBRI_6G437900 [CAL9002696.1]; PRUBRI_8G097000 (fragment) [CAL9020662.1]; PRUBRI_6G103700 [CAL8999354.1]; PRUBRI_2G519100 [CAL9009014.1]; PRUBRI_2G369300 [CAL9007516.1]; PRUBRI_6G103900 [CAL8999356.1]; PRUBRI_6G425900 [CAL9002576.1]; PRUBRI_8G097900 [CAL9020671.1]; PRUBRI_8G211100 (fragment) [CAL9021803.1]
AA1+AA1 (1): PRUBRI_8G093700 [CAL9020629.1]
AA2 (7): PRUBRI_1G752000 [CAL8996965.1]; PRUBRI_8G310800 [CAL9022800.1]; PRUBRI_6G107600 [CAL8999393.1]; PRUBRI_7G319900 [CAL9027245.1]; PRUBRI_7G319800 [CAL9027244.1]; PRUBRI_6G407100 [CAL9002388.1]; PRUBRI_1G766600 [CAL8997111.1]
AA3 (18): PRUBRI_1G132100 [CAL8990766.1]; PRUBRI_1G130600 [CAL8990751.1]; PRUBRI_1G132800 (fragment) [CAL8990773.1]; PRUBRI_1G130000 [CAL8990745.1]; PRUBRI_2G478600 [CAL9008609.1]; PRUBRI_1G130500 (fragment) [CAL8990750.1]; PRUBRI_3G328700 [CAL9013112.1]; PRUBRI_1G130800 [CAL8990753.1]; PRUBRI_1G133300 (fragment) [CAL8990778.1]; PRUBRI_1G130900 [CAL8990754.1]; PRUBRI_1G131800 (fragment) [CAL8990763.1]; PRUBRI_1G129900 [CAL8990744.1]; PRUBRI_1G011200 [CAL8989557.1]; PRUBRI_1G512400 [CAL8994569.1]; PRUBRI_5G163600 [CAL9029957.1]; PRUBRI_1G131200 [CAL8990757.1]; PRUBRI_3G062300 [CAL9009807.1]; PRUBRI_1G140300 [CAL8990848.1]
AA5 (9): PRUBRI_1G616200 [CAL8995607.1]; PRUBRI_1G615600 [CAL8995601.1]; PRUBRI_5G259800 [CAL9030919.1]; PRUBRI_1G499500 [CAL8994440.1]; PRUBRI_6G434900 [CAL9002666.1]; PRUBRI_1G615700 [CAL8995602.1]; PRUBRI_5G223300 [CAL9030554.1]; PRUBRI_6G520800 [CAL9003525.1]; PRUBRI_1G710900 [CAL8996554.1]
AA5+GH16 (1): PRUBRI_7G379100 [CAL9027837.1]
AA6 (5): PRUBRI_4G036400 [CAL9015296.1]; PRUBRI_8G234000 [CAL9022032.1]; PRUBRI_7G297300 [CAL9027019.1]; PRUBRI_4G247400 [CAL9017406.1]; PRUBRI_6G069900 [CAL8999016.1]
AAnc (17): PRUBRI_2G385600 (fragment) [CAL9007679.1]; PRUBRI_6G001300 [CAL8998330.1]; PRUBRI_4G020500 [CAL9015137.1]; PRUBRI_2G468000 [CAL9008503.1]; PRUBRI_8G378400 [CAL9023476.1]; PRUBRI_7G280300 [CAL9026849.1]; PRUBRI_1G602500 [CAL8995470.1]; PRUBRI_8G319400 [CAL9022886.1]; PRUBRI_1G130400 (fragment) [CAL8990749.1]; PRUBRI_7G280400 [CAL9026850.1]; PRUBRI_1G131400 (fragment) [CAL8990759.1]; PRUBRI_2G385500 [CAL9007678.1]; PRUBRI_5G021500 [CAL9028536.1]; PRUBRI_3G391700 [CAL9013742.1]; PRUBRI_1G133200 (fragment) [CAL8990777.1]; PRUBRI_6G001000 [CAL8998327.1]; PRUBRI_6G000900 [CAL8998326.1]
CBM18 (2): PRUBRI_1G111500 [CAL8990560.1]; PRUBRI_2G301400 [CAL9006837.1]
CBM18+GH19 (7): PRUBRI_1G112500 [CAL8990570.1]; PRUBRI_7G327100 [CAL9027317.1]; PRUBRI_8G321800 [CAL9022910.1]; PRUBRI_7G327000 [CAL9027316.1]; PRUBRI_1G350600 [CAL8992951.1]; PRUBRI_1G111900 [CAL8990564.1]; PRUBRI_1G112300 [CAL8990568.1]
CBM20 (3): PRUBRI_1G277000 [CAL8992215.1]; PRUBRI_6G446300 [CAL9002780.1]; PRUBRI_6G069200 [CAL8999009.1]
CBM20+CBM20+GH77 (1): PRUBRI_7G049500 [CAL9024541.1]
CBM22+GH10 (1): PRUBRI_8G288000 [CAL9022572.1]
CBM22+GH10+CBM22+GH10 (1): PRUBRI_8G287900 [CAL9022571.1]
CBM43 (16): PRUBRI_4G155700 [CAL9016489.1]; PRUBRI_4G085300 [CAL9015785.1]; PRUBRI_4G007600 [CAL9015008.1]; PRUBRI_5G310800 [CAL9031429.1]; PRUBRI_3G005700 [CAL9009229.1]; PRUBRI_1G524200 [CAL8994687.1]; PRUBRI_3G375400 [CAL9013579.1]; PRUBRI_3G337100 [CAL9013196.1]; PRUBRI_6G483500 [CAL9003152.1]; PRUBRI_4G189400 [CAL9016826.1]; PRUBRI_3G205900 [CAL9011768.1]; PRUBRI_1G013400 [CAL8989579.1]; PRUBRI_4G097300 [CAL9015905.1]; PRUBRI_4G097400 (fragment) [CAL9015906.1]; PRUBRI_4G102300 [CAL9015955.1]; PRUBRI_3G348300 [CAL9013308.1]
CBM43+CBM43 (1): PRUBRI_6G470900 [CAL9003026.1]
CBM45 (1): PRUBRI_1G501800 [CAL8994468.1]
CBM45+CBM45 (3): PRUBRI_1G813200 [CAL8997577.1]; PRUBRI_1G813000 [CAL8997575.1]; PRUBRI_1G475200 [CAL8994197.1]
CBM45+CBM45+GH13 (1): PRUBRI_1G500400 [CAL8994449.1]
CBM48 (7): PRUBRI_7G154300 [CAL9025589.1]; PRUBRI_3G370300 [CAL9013528.1]; PRUBRI_1G498800 [CAL8994433.1]; PRUBRI_2G210700 [CAL9005930.1]; PRUBRI_3G478500 [CAL9014610.1]; PRUBRI_1G203200 [CAL8991477.1]; PRUBRI_4G004200 [CAL9014974.1]
CBM48+GH13 (6): PRUBRI_1G798600 [CAL8997431.1]; PRUBRI_1G091900 [CAL8990364.1]; PRUBRI_8G408700 [CAL9023779.1]; PRUBRI_2G385800 [CAL9007681.1]; PRUBRI_7G249100 [CAL9026537.1]; PRUBRI_1G599500 [CAL8995440.1]
CBM50 (11): PRUBRI_3G412400 [CAL9013949.1]; PRUBRI_3G498700 [CAL9014812.1]; PRUBRI_3G171600 [CAL9011290.1]; PRUBRI_1G087000 [CAL8990315.1]; PRUBRI_7G356600 [CAL9027612.1]; PRUBRI_4G042900 [CAL9015361.1]; PRUBRI_3G075100 [CAL9009935.1]; PRUBRI_3G412300 [CAL9013948.1]; PRUBRI_5G007200 (fragment) [CAL9028393.1]; PRUBRI_1G035500 [CAL8989800.1]; PRUBRI_7G295000 [CAL9026996.1]
CBM50+CBM50 (1): PRUBRI_8G325200 [CAL9022944.1]
CBM53+CBM53+CBM53+GT5+GT31 (1): PRUBRI_4G021900 [CAL9015151.1]
CBM57 (1): PRUBRI_6G160200 [CAL8999919.1]
CBM92+GH5 (2): PRUBRI_6G344400 [CAL9001761.1]; PRUBRI_6G310400 [CAL9001421.1]
CBM95+GT92 (2): PRUBRI_4G141800 [CAL9016350.1]; PRUBRI_5G007600 [CAL9028397.1]
CBMnc (20): PRUBRI_6G162600 [CAL8999943.1]; PRUBRI_4G081400 [CAL9015746.1]; PRUBRI_2G410600 [CAL9007929.1]; PRUBRI_4G080700 [CAL9015739.1]; PRUBRI_4G196700 [CAL9016899.1]; PRUBRI_4G164800 [CAL9016580.1]; PRUBRI_4G081200 [CAL9015744.1]; PRUBRI_3G368000 [CAL9013505.1]; PRUBRI_6G525000 [CAL9003567.1]; PRUBRI_2G491300 [CAL9008736.1]; PRUBRI_3G329900 [CAL9013124.1]; PRUBRI_4G196300 [CAL9016895.1]; PRUBRI_1G168400 [CAL8991129.1]; PRUBRI_8G220100 [CAL9021893.1]; PRUBRI_4G105100 [CAL9015983.1]; PRUBRI_4G081300 [CAL9015745.1]; PRUBRI_4G197300 [CAL9016905.1]; PRUBRI_4G221700 [CAL9017149.1]; PRUBRI_4G197000 [CAL9016902.1]; PRUBRI_6G366100 [CAL9001978.1]
CBMnc+CBM22+CBM22+GH10 (1): PRUBRI_1G671100 [CAL8996156.1]
CBMnc+CBMnc (5): PRUBRI_4G059600 [CAL9015528.1]; PRUBRI_4G238100 [CAL9017313.1]; PRUBRI_6G528500 [CAL9003602.1]; PRUBRI_6G473500 [CAL9003052.1]; PRUBRI_4G121900 [CAL9016151.1]
CBMnc+GH10 (1): PRUBRI_8G288500 [CAL9022577.1]